One subsystem of EMBL GEMs Desulfovibrio brasiliensis JCM 12178, a genome-scale metabolic model of Desulfovibrio brasiliensis JCM 12178: 6 reactions and 5 genes.
The model file names no subsystems; reactions are grouped by the subsystem or pathway that their identifiers have in BiGG, VMH, KEGG or MetaCyc, so a group may be only a fragment of its pathway.

- Fumarate + H2O ⇌ L-Malate in the cytosol. Fumarase (EC 4.2.1.2), encoded by WP_054648290.1 and WP_054648292.1.
- L-Malate + NAD+ ⇌ H+ + NADH + Oxaloacetate in the cytosol. Malate dehydrogenase (EC 1.1.1.37), encoded by WP_054651143.1.
- Acetyl-CoA + H2O + Oxaloacetate → Citrate + CoA + H+ in the cytosol. Citrate synthase (EC 2.3.3.3), encoded by WP_054652941.1.
- Citrate ⇌ Isocitrate in the cytosol. Aconitase (EC 4.2.1.3), encoded by WP_054653167.1.
- Cis-Aconitate + H2O ⇌ Isocitrate in the cytosol. Aconitase (half-reaction B, Isocitrate hydro-lyase) (EC 4.2.1.3), encoded by WP_054653167.1.
- Citrate ⇌ Cis-Aconitate + H2O in the cytosol. Aconitase (half-reaction A, Citrate hydro-lyase) (EC 4.2.1.3), encoded by WP_054653167.1.

Genes: WP_054653167.1, WP_054652941.1, WP_054648290.1, WP_054648292.1, WP_054651143.1

Subsystem: Citric Acid Cycle